Nucleotide excision repair - Rathayibacter festucae
KEGG pathway rfs03420
Organism: Rathayibacter festucae (Prokaryotes > Bacteria > Actinomycetota > Rathayibacter)
The steps and any description are KEGG's general ones. This genome's genes are matched to them by orthology.
Class: Genetic Information Processing > Replication and repair

[Genes]
  mfd (C1I64_10915): transcription-repair coupling factor [K03723; EC 5.6.2.4]
  C1I64_05850: excinuclease ABC subunit A [K03701]
  C1I64_08140: excinuclease ABC subunit A [K03701]
  C1I64_08145: excinuclease ABC subunit B [K03702]
  C1I64_08135: excinuclease ABC subunit C [K03703]
  C1I64_01165: ATP-dependent DNA helicase PcrA [K03657; EC 5.6.2.4]
  C1I64_10675: ATP-dependent DNA helicase [K03657; EC 5.6.2.4]
  C1I64_10690: ATP-dependent DNA helicase [K03657; EC 5.6.2.4]
  C1I64_08170: DNA polymerase I [K02335; EC 2.7.7.7]
  C1I64_05100: NAD-dependent DNA ligase LigA [K01972; EC 6.5.1.2]
